MapMan bin: Multi-process regulation > TOR (Target Of Rapamycin) signalling > TOR kinase substrates > S6K-dependent protein translation regulator (MRF)
Species: Anthoceros agrestis
Database: MapMan bin assignment (PLAZA 5.0)
Identifier: 27.10.2.2
Parent bin: Multi-process regulation > TOR (Target Of Rapamycin) signalling > TOR kinase substrates

Genes assigned to this bin (1):
- AagrBONN_evm.TU.Sc2ySwM_362.2812
